Nucleotide excision repair - Peredibacter starrii
KEGG pathway psti03420
Organism: Peredibacter starrii (Prokaryotes > Bacteria > Bdellovibrionota > Peredibacter)
Derived from the reference map by orthology, which does not show that the pathway is active here.
Class: Genetic Information Processing > Replication and repair

Nucleotide excision repair (NER) is a mechanism to recognize and repair bulky DNA damage caused by compounds, environmental carcinogens, and exposure to UV-light. In humans hereditary defects in the NER pathway are linked to at least three diseases: xeroderma pigmentosum (XP), Cockayne syndrome (CS), and trichothiodystrophy (TTD). The repair of damaged DNA involves at least 30 polypeptides within two different sub-pathways of NER known as transcription-coupled repair (TCR-NER) and global genome repair (GGR-NER). TCR refers to the expedited repair of lesions located in the actively transcribed strand of genes by RNA polymerase II (RNAP II). In GGR-NER the first step of damage recognition involves XPC-hHR23B complex together with XPE complex (in prokaryotes, uvrAB complex). The following steps of GGR-NER and TCR-NER are similar.

Genes:
- mfd (SOO65_01500): transcription-repair coupling factor [K03723; EC 5.6.2.4]
- uvrA (SOO65_01480): excinuclease ABC subunit UvrA [K03701]
- SOO65_02205: hypothetical protein [K03701]
- uvrA (SOO65_16755): excinuclease ABC subunit UvrA [K03701]
- uvrB (SOO65_05930): excinuclease ABC subunit UvrB [K03702]
- uvrC (SOO65_18625): excinuclease ABC subunit UvrC [K03703]
- SOO65_02480: 3'-5' exonuclease [K03657; EC 5.6.2.4]
- polA (SOO65_03245): DNA polymerase I [K02335; EC 2.7.7.7]
- ligA (SOO65_01300): NAD-dependent DNA ligase LigA [K01972; EC 6.5.1.2]
- SOO65_20625: ATP-dependent DNA helicase [K10844; EC 5.6.2.3]
